A KEGG organism pathway
Organism: Methanomicrobium antiquum (Prokaryotes > Archaea > Methanobacteriota > Methanomicrobium)
The steps and any description are KEGG's general ones. This genome's genes are matched to them by orthology.

Reaction sequence 1:
Step 1: Acetyl-CoA => Pyruvate. 2 Reduced ferredoxin + Acetyl-CoA + CO2 + 2 H+ <=> 2 Oxidized ferredoxin + Pyruvate + CoA (R01196, EC 1.2.7.1, 1.2.7.11). Catalysed by pyruvate ferredoxin oxidoreductase alpha subunit: porA (L1994_00445), porA (L1994_08590); pyruvate ferredoxin oxidoreductase beta subunit: L1994_00450, L1994_08595; pyruvate ferredoxin oxidoreductase delta subunit: L1994_00440, L1994_08580; pyruvate ferredoxin oxidoreductase gamma subunit: L1994_00435, L1994_08585; 2-oxoglutarate/2-oxoacid ferredoxin oxidoreductase subunit alpha: L1994_02510; 2-oxoglutarate/2-oxoacid ferredoxin oxidoreductase subunit beta: L1994_02515.
Step 2: Pyruvate => Oxaloacetate. ATP + Pyruvate + HCO3- <=> ADP + Orthophosphate + Oxaloacetate (R00344, EC 6.4.1.1). Catalysed by pyruvate carboxylase subunit A: L1994_04515; pyruvate carboxylase subunit B: L1994_04510.
Step 3: Oxaloacetate => (S)-Malate. (S)-Malate + NAD+ <=> Oxaloacetate + NADH + H+ (R00342, EC 1.1.1.37). Catalysed by malate dehydrogenase: L1994_06665, L1994_10190.
Step 4: (S)-Malate <=> Fumarate. (S)-Malate <=> Fumarate + H2O (R01082, EC 4.2.1.2). Catalysed by fumarate hydratase subunit alpha: L1994_02495; fumarate hydratase subunit beta: L1994_02500.
Step 5: Fumarate <=> Succinate. Fumarate + Coenzyme M + Coenzyme B <=> Succinate + Coenzyme M 7-mercaptoheptanoylthreonine-phosphate heterodisulfide (R10660, EC 1.3.4.1). Catalysed by fumarate reductase (CoM/CoB) subunit B: L1994_00360.
Step 6: Succinate => Succinyl-CoA. ATP + Succinate + CoA <=> ADP + Orthophosphate + Succinyl-CoA (R00405, EC 6.2.1.5). Catalysed by succinyl-CoA synthetase alpha subunit: sucD (L1994_02530); succinyl-CoA synthetase beta subunit: sucC (L1994_02525).
Step 7: Succinyl-CoA => 2-Oxoglutarate. 2 Reduced ferredoxin + Succinyl-CoA + CO2 + 2 H+ <=> 2 Oxidized ferredoxin + 2-Oxoglutarate + CoA (R01197, EC 1.2.7.11, 1.2.7.3). Catalysed by 2-oxoglutarate/2-oxoacid ferredoxin oxidoreductase subunit alpha: L1994_02510; 2-oxoglutarate/2-oxoacid ferredoxin oxidoreductase subunit beta: L1994_02515; 2-oxoglutarate ferredoxin oxidoreductase subunit delta: L1994_02505; 2-oxoglutarate ferredoxin oxidoreductase subunit gamma: L1994_02520.

Reaction sequence 2 (genes listed for only part of it):
Step 1: Acetyl-CoA => Pyruvate. Reaction R01196 (porA, L1994_00450, L1994_08595, L1994_00440, L1994_08580, L1994_00435, L1994_08585, L1994_02510, L1994_02515), as in step 1 of reaction sequence 1.
Step 2: Pyruvate => Phosphoenolpyruvate. ATP + Pyruvate + H2O <=> AMP + Phosphoenolpyruvate + Orthophosphate (R00199, EC 2.7.9.2). Catalysed by pyruvate, water dikinase: ppsA (L1994_09185).
Step 3: Phosphoenolpyruvate => Oxaloacetate. Orthophosphate + Oxaloacetate <=> H2O + Phosphoenolpyruvate + CO2 (R00345, EC 4.1.1.31). Catalysed by phosphoenolpyruvate carboxylase: L1994_07595.
Alternative to steps 2-3: Pyruvate => Oxaloacetate. Reaction R00344 (L1994_04515, L1994_04510), as in step 2 of reaction sequence 1.
Step 4: Oxaloacetate => (S)-Malate. Reaction R00342 (L1994_06665, L1994_10190), as in step 3 of reaction sequence 1.
Step 5: (S)-Malate <=> Fumarate. Reaction R01082 (L1994_02495, L1994_02500), as in step 4 of reaction sequence 1.
Step 6: Fumarate <=> Succinate. Reaction R02164 or R00402. No gene is listed for this step.
Step 7: Succinate => Succinyl-CoA. Reaction R00405 (sucD, sucC), as in step 6 of reaction sequence 1.
Step 8: Succinyl-CoA => 2-Oxoglutarate. Reaction R01197 (L1994_02510, L1994_02515, L1994_02505, L1994_02520), as in step 7 of reaction sequence 1.
Step 9: 2-Oxoglutarate => Isocitrate. Reaction R00267. No gene is listed for this step.
Step 10: Isocitrate => cis-Aconitate. Reaction R01900. No gene is listed for this step.
Step 11: cis-Aconitate => Citrate. Reaction R01325. No gene is listed for this step.
Step 12: Citrate => (3S)-Citryl-CoA. Reaction R01322. No gene is listed for this step.
Step 13: (3S)-Citryl-CoA => Oxaloacetate + Acetyl-CoA. Reaction R00354. No gene is listed for this step.

Further reactions:
Acetoacetyl-CoA => Acetyl-CoA. 2 Acetyl-CoA <=> CoA + Acetoacetyl-CoA (R00238, EC 2.3.1.9). Catalysed by acetyl-CoA C-acetyltransferase: L1994_08670.
10-Formyltetrahydrofolate => 5,10-Methenyltetrahydrofolate. 5,10-Methenyltetrahydrofolate + H2O <=> 10-Formyltetrahydrofolate + H+ (R01655, EC 3.5.4.9). Catalysed by methylenetetrahydrofolate dehydrogenase (NADP+) / methenyltetrahydrofolate cyclohydrolase: folD (L1994_07955).
5,10-Methenyltetrahydrofolate => 5,10-Methylenetetrahydrofolate. 5,10-Methylenetetrahydrofolate + NADP+ <=> 5,10-Methenyltetrahydrofolate + NADPH (R01220, EC 1.5.1.5). Catalysed by methylenetetrahydrofolate dehydrogenase (NADP+) / methenyltetrahydrofolate cyclohydrolase: folD.
Acetate => Acetyl-CoA. ATP + Acetate + CoA <=> AMP + Diphosphate + Acetyl-CoA (R00235, EC 6.2.1.1). Catalysed by acetyl-CoA synthetase: acs (L1994_00310), acs (L1994_05760), L1994_06060, L1994_06075.

Other genes on the map:
L1994_00365: fumarate reductase subunit

The pathway described above: Carbon fixation pathways in prokaryotes - Methanomicrobium antiquum
KEGG pathway manq00720
Class: Metabolism > Energy metabolism

Modules complete in this genome:
Incomplete reductive citrate cycle, acetyl-CoA => oxoglutarate (M00620)
